Organism: Carica papaya
Source: MapMan bin assignment (PLAZA 5.0)

Subunit alpha (2):
Cpa.g.sc33.158, Cpa.g.sc3.162

Subunit beta (2):
Cpa.g.c34143, Cpa.g.sc103.104

MapMan bin: Protein homeostasis > protein quality control > ribosome-associated chaperone activities > NAC chaperone heterodimer
Identifier: 19.1.2.1
Parent bin: Protein homeostasis > protein quality control > ribosome-associated chaperone activities
Child terms with annotated genes: Protein homeostasis > protein quality control > ribosome-associated chaperone activities > NAC chaperone heterodimer > subunit alpha (2); Protein homeostasis > protein quality control > ribosome-associated chaperone activities > NAC chaperone heterodimer > subunit beta (2)
